Folate biosynthesis in Methanobrevibacter gottschalkii
Subsystem of Methanobrevibacter gottschalkii (mohammadrezazargar/cowmunity1.0), a genome-scale metabolic model of Methanobrevibacter gottschalkii. It holds 5 reactions and 3 genes.
The model file names no subsystems; reactions are grouped by the subsystem or pathway that their identifiers have in BiGG, VMH, KEGG or MetaCyc, so a group may be only a fragment of its pathway.

1. GTP 8,9-hydrolase, EC 3.5.4.16
   H2O + GTP → Formamidopyrimidine nucleoside triphosphate  (cytosol_0)
   Genes: fig|190974.3.peg.1553 or fig|190974.3.peg.668

2. formamidopyrimidine nucleoside triphosphate amidohydrolase, EC 3.5.4.16
   H2O + Formamidopyrimidine nucleoside triphosphate ⇌ Formate + H+ + 2,5-Diaminopyrimidine nucleoside triphosphate  (cytosol_0)
   Genes: fig|190974.3.peg.1553 or fig|190974.3.peg.668

3. 2,5-Diaminopyrimidine nucleoside triphosphate mutase, EC 3.5.4.16
   2,5-Diaminopyrimidine nucleoside triphosphate ⇌ 2,5-Diamino-6-(5'-triphosphoryl-3',4'-trihydroxy-2'-oxopentyl)- amino-4-oxopyrimidine  (cytosol_0)
   Genes: fig|190974.3.peg.1553 or fig|190974.3.peg.668

4. 2-Amino-4-hydroxy-6-(erythro-1,2,3-trihydroxypropyl) dihydropteridine triphosphate hydrolase, EC 3.5.4.16
   2,5-Diamino-6-(5'-triphosphoryl-3',4'-trihydroxy-2'-oxopentyl)- amino-4-oxopyrimidine → H2O + 7,8-Dihydroneopterin 3'-triphosphate  (cytosol_0)
   Genes: fig|190974.3.peg.1553 or fig|190974.3.peg.668

5. chorismate:L-glutamine aminotransferase, EC 2.6.1.85
   L-Glutamine + Chorismate ⇌ L-Glutamate + ADC  (cytosol_0)
   Genes: fig|190974.3.peg.1450

Genes: fig|190974.3.peg.1553, fig|190974.3.peg.668, fig|190974.3.peg.1450